Aminoacyl-tRNA synthetases in Priestia aryabhattai K13

Genome GCF_002688605.1 (Bacilli); 22 of 26 orthologous groups present.

- AlaS, Alanyl-tRNA synthetase (COG0013; EC 6.1.1.7): CR091_RS11230 (WP_099330974.1, 391 aa), CR091_RS22535 (WP_099331303.1, 877 aa)
  tRNA(Ala) + L-alanine + ATP = L-alanyl-tRNA(Ala) + AMP + diphosphate
- AsnS, Aspartyl/asparaginyl-tRNA synthetase (COG0017; EC 6.1.1.22): CR091_RS06940 (WP_045293839.1, 430 aa)
  tRNA(Asn) + L-asparagine + ATP = L-asparaginyl-tRNA(Asn) + AMP + diphosphate + H(+)
- ArgS, Arginyl-tRNA synthetase (COG0018; EC 6.1.1.19): CR091_RS25460 (WP_033580387.1, 556 aa)
  tRNA(Arg) + L-arginine + ATP = L-arginyl-tRNA(Arg) + AMP + diphosphate
- AspS, Aspartyl-tRNA synthetase (COG0173; EC 6.1.1.12): CR091_RS22610 (WP_013059303.1, 592 aa)
  tRNA(Asp) + L-aspartate + ATP = L-aspartyl-tRNA(Asp) + AMP + diphosphate
- CysS, Cysteinyl-tRNA synthetase (COG0215; EC 6.1.1.16): CR091_RS00570 (WP_099330566.1, 465 aa)
  tRNA(Cys) + L-cysteine + ATP = L-cysteinyl-tRNA(Cys) + AMP + diphosphate
- GatA, Asp-tRNAAsn/Glu-tRNAGln amidotransferase A subunit or related amidase (COG0154; EC 6.3.5.7): CR091_RS01525 (WP_013055056.1, 485 aa), CR091_RS04000 (WP_223546315.1, 476 aa), CR091_RS04930 (WP_098999765.1, 582 aa), CR091_RS05210 (WP_099330648.1, 399 aa)
  L-glutamyl-tRNA(Gln) + L-glutamine + ATP + H2O = L-glutaminyl-tRNA(Gln) + L-glutamate + ADP + phosphate + H(+)
- GatB, Asp-tRNAAsn/Glu-tRNAGln amidotransferase B subunit (COG0064): CR091_RS01530 (WP_013055057.1, 476 aa)
- GatC, Asp-tRNAAsn/Glu-tRNAGln amidotransferase C subunit (COG0721): CR091_RS01520 (WP_013055055.1, 96 aa)
- GRS1, Glycyl-tRNA synthetase (COG0423; EC 6.1.1.14): CR091_RS01490 (WP_028412526.1, 460 aa)
  tRNA(Gly) + glycine + ATP = glycyl-tRNA(Gly) + AMP + diphosphate
- HisS, Histidyl-tRNA synthetase (COG0124; EC 6.1.1.21): CR091_RS22615 (WP_028410586.1, 422 aa)
  tRNA(His) + L-histidine + ATP = L-histidyl-tRNA(His) + AMP + diphosphate + H(+)
- IleS, Isoleucyl-tRNA synthetase (COG0060; EC 6.1.1.5): CR091_RS13655 (WP_099331092.1, 1032 aa), CR091_RS20810 (WP_099331254.1, 921 aa)
  tRNA(Ile) + L-isoleucine + ATP = L-isoleucyl-tRNA(Ile) + AMP + diphosphate
- LeuS, Leucyl-tRNA synthetase (COG0495; EC 6.1.1.4): CR091_RS23735 (WP_028411839.1, 804 aa)
  tRNA(Leu) + L-leucine + ATP = L-leucyl-tRNA(Leu) + AMP + diphosphate
- LysU, Lysyl-tRNA synthetase (class II) (COG1190; EC 6.1.1.6): CR091_RS00495 (WP_013054894.1, 494 aa)
  tRNA(Lys) + L-lysine + ATP = L-lysyl-tRNA(Lys) + AMP + diphosphate
- MetG, Methionyl-tRNA synthetase (COG0143; EC 6.1.1.10): CR091_RS00290 (WP_028412634.1, 660 aa)
  tRNA(Met) + L-methionine + ATP = L-methionyl-tRNA(Met) + AMP + diphosphate
- PheS, Phenylalanyl-tRNA synthetase alpha subunit (COG0016; EC 6.1.1.20): CR091_RS23205 (WP_014458064.1, 344 aa)
  tRNA(Phe) + L-phenylalanine + ATP = L-phenylalanyl-tRNA(Phe) + AMP + diphosphate + H(+)
- PheT, Phenylalanyl-tRNA synthetase beta subunit (COG0072; EC 6.1.1.20): CR091_RS23200 (WP_028411765.1, 804 aa)
  tRNA(Phe) + L-phenylalanine + ATP = L-phenylalanyl-tRNA(Phe) + AMP + diphosphate + H(+)
- ProS, Prolyl-tRNA synthetase (COG0442; EC 6.1.1.15): CR091_RS20280 (WP_028411404.1, 565 aa)
  tRNA(Pro) + L-proline + ATP = L-prolyl-tRNA(Pro) + AMP + diphosphate
- SerS, Seryl-tRNA synthetase (COG0172; EC 6.1.1.11): CR091_RS00085 (WP_099330560.1, 425 aa)
  (1) tRNA(Ser) + L-serine + ATP = L-seryl-tRNA(Ser) + AMP + diphosphate + H(+). (2) tRNA(Sec) + L-serine + ATP = L-seryl-tRNA(Sec) + AMP + diphosphate + H(+)
- TrpS, Tryptophanyl-tRNA synthetase (COG0180; EC 6.1.1.2): CR091_RS03625 (WP_028412367.1, 329 aa)
  tRNA(Trp) + L-tryptophan + ATP = L-tryptophyl-tRNA(Trp) + AMP + diphosphate + H(+)
- TyrS, Tyrosyl-tRNA synthetase (COG0162; EC 6.1.1.1): CR091_RS23545 (WP_099331326.1, 419 aa)
  tRNA(Tyr) + L-tyrosine + ATP = L-tyrosyl-tRNA(Tyr) + AMP + diphosphate + H(+)
- ThrS, Threonyl-tRNA synthetase (COG0441; EC 6.1.1.3): CR091_RS11860 (WP_099331006.1, 405 aa), CR091_RS23255 (WP_028411771.1, 645 aa)
  tRNA(Thr) + L-threonine + ATP = L-threonyl-tRNA(Thr) + AMP + diphosphate + H(+)
- ValS, Valyl-tRNA synthetase (COG0525; EC 6.1.1.9): CR091_RS22865 (WP_099331311.1, 880 aa)
  tRNA(Val) + L-valine + ATP = L-valyl-tRNA(Val) + AMP + diphosphate
Not found in this genome: GlyS (COG0751), GlyQ (COG0752), LysS (COG1384), SepRS (COG2024)
